# L484_011970 targets

Organism: Morus notabilis
Source: PlantRegMap
Method: promoter motif matches that lie in conserved elements or pass the FunTFBS conservation filter

Targets with a functional binding site (FunTFBS) (7):
L484_008743 L484_009325 L484_013229 L484_013246 L484_018683 L484_025286 Peptidyl-prolyl

Targets with a motif in a conserved element (83):
L484_010303 L484_026601 L484_002503 L484_009909 L484_017874 L484_015295 L484_007315 L484_010015 L484_007970 L484_009952 L484_008204 L484_004579 L484_001114 L484_017940 L484_021924 L484_006759 L484_002719 L484_009560 L484_005647 L484_006528 L484_021433 Protein L484_017607 L484_026714 L484_010752
L484_005875 L484_009142 L484_020672 L484_014537 L484_008637 L484_005261 L484_025580 L484_003121 L484_014238 L484_013832 L484_004470 L484_006527 L484_001796 L484_005941 L484_010276 L484_003177 L484_024761 L484_027365 L484_023033 L484_023428 L484_026672 L484_021421 L484_009562 L484_002404 L484_017631
L484_027578 L484_016756 L484_000700 L484_002433 L484_023976 L484_017632 L484_018096 L484_013315 L484_012309 L484_016936 L484_021993 L484_015505 L484_009953 L484_013492 L484_014515 L484_021119 L484_008024 L484_006696 L484_025724 L484_021047 hypothetical L484_009496 L484_013358 L484_013629 L484_027086
L484_015563 L484_005945 L484_017807 L484_020532 L484_009505 L484_016724 L484_006258 L484_015835
